Phenylalanine metabolism - Gallibacterium salpingitidis
KEGG pathway gss00360
Organism: Gallibacterium salpingitidis (Prokaryotes > Bacteria > other Gammaproteobacteria > Gallibacterium)
Derived from the reference map by orthology, which does not show that the pathway is active here.
Class: Metabolism > Amino acid metabolism

Reactions
- Phenylpyruvate <=> L-Phenylalanine. L-Phenylalanine + 2-Oxoglutarate <=> Phenylpyruvate + L-Glutamate (R00694, EC 2.6.1.1, 2.6.1.9). Catalysed by aspartate aminotransferase: NYR30_04875; histidinol-phosphate aminotransferase: hisC (NYR30_02970), hisC (NYR30_09235).
